Exchange/demand reaction in Vibrio campbellii ATCC BAA 1116
Subsystem of AGORA2 Vibrio campbellii ATCC BAA 1116, a genome-scale metabolic model of Vibrio campbellii ATCC BAA 1116, version 2.01. It holds 136 reactions and 106 genes.

1. Demand for ATP, Cytosolic
   ATP + H2O -> ADP + H+ + phosphate  (cytosol)
   MetaNetX MNXR892

2. DNA replication
   -> DNA replication  (cytosol)
   Genes: Vibrio_campbellii_ATCC_BAA_1116__.RAST.CDS.2202 and Vibrio_campbellii_ATCC_BAA_1116__.RAST.CDS.3346 and unknown gene and Vibrio_campbellii_ATCC_BAA_1116__.RAST.CDS.1458 and Vibrio_campbellii_ATCC_BAA_1116__.RAST.CDS.3507 and Vibrio_campbellii_ATCC_BAA_1116__.RAST.CDS.2201 and Vibrio_campbellii_ATCC_BAA_1116__.RAST.CDS.3029 and unknown gene and Vibrio_campbellii_ATCC_BAA_1116__.RAST.CDS.1795 and unknown gene and Vibrio_campbellii_ATCC_BAA_1116__.RAST.CDS.1794 and unknown genes and Vibrio_campbellii_ATCC_BAA_1116__.RAST.CDS.1940 and Vibrio_campbellii_ATCC_BAA_1116__.RAST.CDS.2199 and Vibrio_campbellii_ATCC_BAA_1116__.RAST.CDS.1128 and unknown gene and Vibrio_campbellii_ATCC_BAA_1116__.RAST.CDS.2283 and unknown gene and Vibrio_campbellii_ATCC_BAA_1116__.RAST.CDS.1820 and (Vibrio_campbellii_ATCC_BAA_1116__.RAST.CDS.1384 or Vibrio_campbellii_ATCC_BAA_1116__.RAST.CDS.1383) and Vibrio_campbellii_ATCC_BAA_1116__.RAST.CDS.3161 and Vibrio_campbellii_ATCC_BAA_1116__.RAST.CDS.2585

3. Protein biosynthesis
   -> Protein biosynthesis  (cytosol)
   Genes: Vibrio_campbellii_ATCC_BAA_1116__.RAST.CDS.1788 and Vibrio_campbellii_ATCC_BAA_1116__.RAST.CDS.1923 and Vibrio_campbellii_ATCC_BAA_1116__.RAST.CDS.1918 and Vibrio_campbellii_ATCC_BAA_1116__.RAST.CDS.1936 and Vibrio_campbellii_ATCC_BAA_1116__.RAST.CDS.2652 and Vibrio_campbellii_ATCC_BAA_1116__.RAST.CDS.1928 and Vibrio_campbellii_ATCC_BAA_1116__.RAST.CDS.2779 and Vibrio_campbellii_ATCC_BAA_1116__.RAST.CDS.2521 and Vibrio_campbellii_ATCC_BAA_1116__.RAST.CDS.1931 and Vibrio_campbellii_ATCC_BAA_1116__.RAST.CDS.2554 and Vibrio_campbellii_ATCC_BAA_1116__.RAST.CDS.3031 and Vibrio_campbellii_ATCC_BAA_1116__.RAST.CDS.2556 and (Vibrio_campbellii_ATCC_BAA_1116__.RAST.CDS.868 or Vibrio_campbellii_ATCC_BAA_1116__.RAST.CDS.249) and Vibrio_campbellii_ATCC_BAA_1116__.RAST.CDS.1789 and Vibrio_campbellii_ATCC_BAA_1116__.RAST.CDS.1932 and Vibrio_campbellii_ATCC_BAA_1116__.RAST.CDS.1867 and Vibrio_campbellii_ATCC_BAA_1116__.RAST.CDS.1925 and Vibrio_campbellii_ATCC_BAA_1116__.RAST.CDS.1915 and Vibrio_campbellii_ATCC_BAA_1116__.RAST.CDS.2379 and Vibrio_campbellii_ATCC_BAA_1116__.RAST.CDS.813 and Vibrio_campbellii_ATCC_BAA_1116__.RAST.CDS.2557 and Vibrio_campbellii_ATCC_BAA_1116__.RAST.CDS.634 and (Vibrio_campbellii_ATCC_BAA_1116__.RAST.CDS.1939 or Vibrio_campbellii_ATCC_BAA_1116__.RAST.CDS.3000) and Vibrio_campbellii_ATCC_BAA_1116__.RAST.CDS.2194 and (Vibrio_campbellii_ATCC_BAA_1116__.RAST.CDS.2495 or Vibrio_campbellii_ATCC_BAA_1116__.RAST.CDS.939) and Vibrio_campbellii_ATCC_BAA_1116__.RAST.CDS.1818 and Vibrio_campbellii_ATCC_BAA_1116__.RAST.CDS.3320 and Vibrio_campbellii_ATCC_BAA_1116__.RAST.CDS.1715 and Vibrio_campbellii_ATCC_BAA_1116__.RAST.CDS.1422 and Vibrio_campbellii_ATCC_BAA_1116__.RAST.CDS.1933 and Vibrio_campbellii_ATCC_BAA_1116__.RAST.CDS.635 and Vibrio_campbellii_ATCC_BAA_1116__.RAST.CDS.2757 and Vibrio_campbellii_ATCC_BAA_1116__.RAST.CDS.1456 and Vibrio_campbellii_ATCC_BAA_1116__.RAST.CDS.1914 and unknown gene and (Vibrio_campbellii_ATCC_BAA_1116__.RAST.CDS.2846 or Vibrio_campbellii_ATCC_BAA_1116__.RAST.CDS.3945) and Vibrio_campbellii_ATCC_BAA_1116__.RAST.CDS.2862 and Vibrio_campbellii_ATCC_BAA_1116__.RAST.CDS.2195 and Vibrio_campbellii_ATCC_BAA_1116__.RAST.CDS.1927 and Vibrio_campbellii_ATCC_BAA_1116__.RAST.CDS.1922 and unknown gene and (Vibrio_campbellii_ATCC_BAA_1116__.RAST.CDS.911 or Vibrio_campbellii_ATCC_BAA_1116__.RAST.CDS.912) and Vibrio_campbellii_ATCC_BAA_1116__.RAST.CDS.1929 and Vibrio_campbellii_ATCC_BAA_1116__.RAST.CDS.2251 and Vibrio_campbellii_ATCC_BAA_1116__.RAST.CDS.2378 and Vibrio_campbellii_ATCC_BAA_1116__.RAST.CDS.2012 and Vibrio_campbellii_ATCC_BAA_1116__.RAST.CDS.1924 and Vibrio_campbellii_ATCC_BAA_1116__.RAST.CDS.1926 and Vibrio_campbellii_ATCC_BAA_1116__.RAST.CDS.1912 and Vibrio_campbellii_ATCC_BAA_1116__.RAST.CDS.2013 and unknown gene and Vibrio_campbellii_ATCC_BAA_1116__.RAST.CDS.623 and Vibrio_campbellii_ATCC_BAA_1116__.RAST.CDS.2782 and Vibrio_campbellii_ATCC_BAA_1116__.RAST.CDS.3013 and Vibrio_campbellii_ATCC_BAA_1116__.RAST.CDS.1938 and Vibrio_campbellii_ATCC_BAA_1116__.RAST.CDS.1916 and Vibrio_campbellii_ATCC_BAA_1116__.RAST.CDS.2380 and Vibrio_campbellii_ATCC_BAA_1116__.RAST.CDS.1325 and Vibrio_campbellii_ATCC_BAA_1116__.RAST.CDS.1920 and Vibrio_campbellii_ATCC_BAA_1116__.RAST.CDS.3336 and Vibrio_campbellii_ATCC_BAA_1116__.RAST.CDS.1934 and Vibrio_campbellii_ATCC_BAA_1116__.RAST.CDS.1105 and Vibrio_campbellii_ATCC_BAA_1116__.RAST.CDS.3001 and (Vibrio_campbellii_ATCC_BAA_1116__.RAST.CDS.3560 or Vibrio_campbellii_ATCC_BAA_1116__.RAST.CDS.637) and Vibrio_campbellii_ATCC_BAA_1116__.RAST.CDS.1698 and Vibrio_campbellii_ATCC_BAA_1116__.RAST.CDS.2206 and Vibrio_campbellii_ATCC_BAA_1116__.RAST.CDS.1868 and unknown gene and Vibrio_campbellii_ATCC_BAA_1116__.RAST.CDS.1919 and Vibrio_campbellii_ATCC_BAA_1116__.RAST.CDS.2520 and Vibrio_campbellii_ATCC_BAA_1116__.RAST.CDS.1614 and Vibrio_campbellii_ATCC_BAA_1116__.RAST.CDS.1930 and Vibrio_campbellii_ATCC_BAA_1116__.RAST.CDS.1921 and Vibrio_campbellii_ATCC_BAA_1116__.RAST.CDS.1695 and Vibrio_campbellii_ATCC_BAA_1116__.RAST.CDS.1937 and Vibrio_campbellii_ATCC_BAA_1116__.RAST.CDS.622 and Vibrio_campbellii_ATCC_BAA_1116__.RAST.CDS.1935

4. RNA transcription
   -> RNA transcription  (cytosol)
   Genes: Vibrio_campbellii_ATCC_BAA_1116__.RAST.CDS.2382 and Vibrio_campbellii_ATCC_BAA_1116__.RAST.CDS.3143 and Vibrio_campbellii_ATCC_BAA_1116__.RAST.CDS.2781 and unknown genes and Vibrio_campbellii_ATCC_BAA_1116__.RAST.CDS.2732 and Vibrio_campbellii_ATCC_BAA_1116__.RAST.CDS.1811 and Vibrio_campbellii_ATCC_BAA_1116__.RAST.CDS.1913 and Vibrio_campbellii_ATCC_BAA_1116__.RAST.CDS.2207 and Vibrio_campbellii_ATCC_BAA_1116__.RAST.CDS.2858 and unknown gene and Vibrio_campbellii_ATCC_BAA_1116__.RAST.CDS.2381 and Vibrio_campbellii_ATCC_BAA_1116__.RAST.CDS.1821

Boundary reactions, cytosol, leaves the system: 4-Hydroxy-benzyl alcohol; 5-deoxyribose; Hydroquinone.

Boundary reactions, cytosol, both ways: 4,5-dihydroxy-2,3-pentanedione; Produced biomass.

Boundary reactions, extracellular space, both ways: 1,5-Diaminopentane; meso-2,6-Diaminoheptanedioate; 2-Hydroxyphenylacetate; chenodeoxycholate; Acetate; Acetaldehyde; N-acetyl-D-glucosamine; Adenosylcobalamin; L-alanyl-L-aspartate; L-alanyl-L-glutamine; L-alanyl-L-glutamate; L-alanylglycine; L-alanyl-L-histidine; L-alanyl-L-leucine; L-alanyl-L-threonine; D-Arabinose; Arbutin; L-arginine; benzoate; Benzamide; calcium(2+); Cob(I)alamin; Cob(II)alamin; Cadmium; cellobiose; L-cysteinylglycine; Choline; Cholate; Citrate; Chloride; Carbon dioxide; Co2+; cytosine; Cu2+; glycochenodeoxycholate; 2-deoxy-D-ribose; Ethanol; Fe2+; Fe3+; Ferrichrome; Formate; D-Fructose; Fumarate; galactitol; D-Glucosamine; glycolaldehyde; glycocholate; D-glucose; L-glutamate; Glycine; Glycyl-L-asparagine; Glycyl-L-aspartate; glycine betaine; Glycerol; Glycerol 3-phosphate; Gly-Cys; Glycyl-L-glutamine; Glycyl-L-glutamate; Glycylleucine; Glycyl-L-methionine; Glycylphenylalanine; Glycylproline; Glycyl-L-tyrosine; proton; Water; Hexadecanoate (n-C16:0); Hg2+; Hypoxanthine; L-isoleucine; Indole; potassium; D-lactate; L-lactate; L-leucine; L-lysine; Maltose; Maltohexaose; maltotriose; D-Mannose; mannotriose (beta-1,4); D-Methionine; L-methionine; L-methionyl-L-alanine; L-methionine-R-sulfoxide; L-Methionine Sulfoxide; magnesium; Mn2+; D-Mannitol; Sodium; Ammonium; NMN; O2; octadecanoate (n-C18:0); Ornithine; oxalate(2-); Lead; L-phenylalanine; Protoheme; hydrogenphosphate; Propionate; Diphosphate; Phenylpropanoate; L-proline; Putrescine; Pyruvate; D-ribose; Riboflavin; Salicin; D-glucitol; L-serine; Siroheme; sulfate; Spermidine; Succinate; Sucrose; Taurine; taurocholate; taurochenodeoxycholate; Thiamin; Trehalose; L-tryptophan; tetradecanoate (n-C14:0); L-tyrosine; uracil; L-valine; Xanthine; Zinc.

Genes: Vibrio_campbellii_ATCC_BAA_1116__.RAST.CDS.2202, Vibrio_campbellii_ATCC_BAA_1116__.RAST.CDS.3346, Vibrio_campbellii_ATCC_BAA_1116__.RAST.CDS.1458, Vibrio_campbellii_ATCC_BAA_1116__.RAST.CDS.3507, Vibrio_campbellii_ATCC_BAA_1116__.RAST.CDS.2201, Vibrio_campbellii_ATCC_BAA_1116__.RAST.CDS.3029, Vibrio_campbellii_ATCC_BAA_1116__.RAST.CDS.1795, Vibrio_campbellii_ATCC_BAA_1116__.RAST.CDS.1794, Vibrio_campbellii_ATCC_BAA_1116__.RAST.CDS.1940, Vibrio_campbellii_ATCC_BAA_1116__.RAST.CDS.2199, Vibrio_campbellii_ATCC_BAA_1116__.RAST.CDS.1128, Vibrio_campbellii_ATCC_BAA_1116__.RAST.CDS.2283, Vibrio_campbellii_ATCC_BAA_1116__.RAST.CDS.1820, Vibrio_campbellii_ATCC_BAA_1116__.RAST.CDS.1384, Vibrio_campbellii_ATCC_BAA_1116__.RAST.CDS.1383, Vibrio_campbellii_ATCC_BAA_1116__.RAST.CDS.3161, Vibrio_campbellii_ATCC_BAA_1116__.RAST.CDS.2585, Vibrio_campbellii_ATCC_BAA_1116__.RAST.CDS.1788, Vibrio_campbellii_ATCC_BAA_1116__.RAST.CDS.1923, Vibrio_campbellii_ATCC_BAA_1116__.RAST.CDS.1918, Vibrio_campbellii_ATCC_BAA_1116__.RAST.CDS.1936, Vibrio_campbellii_ATCC_BAA_1116__.RAST.CDS.2652, Vibrio_campbellii_ATCC_BAA_1116__.RAST.CDS.1928, Vibrio_campbellii_ATCC_BAA_1116__.RAST.CDS.2779, Vibrio_campbellii_ATCC_BAA_1116__.RAST.CDS.2521, Vibrio_campbellii_ATCC_BAA_1116__.RAST.CDS.1931, Vibrio_campbellii_ATCC_BAA_1116__.RAST.CDS.2554, Vibrio_campbellii_ATCC_BAA_1116__.RAST.CDS.3031, Vibrio_campbellii_ATCC_BAA_1116__.RAST.CDS.2556, Vibrio_campbellii_ATCC_BAA_1116__.RAST.CDS.868, Vibrio_campbellii_ATCC_BAA_1116__.RAST.CDS.249, Vibrio_campbellii_ATCC_BAA_1116__.RAST.CDS.1789, Vibrio_campbellii_ATCC_BAA_1116__.RAST.CDS.1932, Vibrio_campbellii_ATCC_BAA_1116__.RAST.CDS.1867, Vibrio_campbellii_ATCC_BAA_1116__.RAST.CDS.1925, Vibrio_campbellii_ATCC_BAA_1116__.RAST.CDS.1915, Vibrio_campbellii_ATCC_BAA_1116__.RAST.CDS.2379, Vibrio_campbellii_ATCC_BAA_1116__.RAST.CDS.813, Vibrio_campbellii_ATCC_BAA_1116__.RAST.CDS.2557, Vibrio_campbellii_ATCC_BAA_1116__.RAST.CDS.634, Vibrio_campbellii_ATCC_BAA_1116__.RAST.CDS.1939, Vibrio_campbellii_ATCC_BAA_1116__.RAST.CDS.3000, Vibrio_campbellii_ATCC_BAA_1116__.RAST.CDS.2194, Vibrio_campbellii_ATCC_BAA_1116__.RAST.CDS.2495, Vibrio_campbellii_ATCC_BAA_1116__.RAST.CDS.939, Vibrio_campbellii_ATCC_BAA_1116__.RAST.CDS.1818, Vibrio_campbellii_ATCC_BAA_1116__.RAST.CDS.3320, Vibrio_campbellii_ATCC_BAA_1116__.RAST.CDS.1715, Vibrio_campbellii_ATCC_BAA_1116__.RAST.CDS.1422, Vibrio_campbellii_ATCC_BAA_1116__.RAST.CDS.1933, Vibrio_campbellii_ATCC_BAA_1116__.RAST.CDS.635, Vibrio_campbellii_ATCC_BAA_1116__.RAST.CDS.2757, Vibrio_campbellii_ATCC_BAA_1116__.RAST.CDS.1456, Vibrio_campbellii_ATCC_BAA_1116__.RAST.CDS.1914, Vibrio_campbellii_ATCC_BAA_1116__.RAST.CDS.2846, Vibrio_campbellii_ATCC_BAA_1116__.RAST.CDS.3945, Vibrio_campbellii_ATCC_BAA_1116__.RAST.CDS.2862, Vibrio_campbellii_ATCC_BAA_1116__.RAST.CDS.2195, Vibrio_campbellii_ATCC_BAA_1116__.RAST.CDS.1927, Vibrio_campbellii_ATCC_BAA_1116__.RAST.CDS.1922, Vibrio_campbellii_ATCC_BAA_1116__.RAST.CDS.911, Vibrio_campbellii_ATCC_BAA_1116__.RAST.CDS.912, Vibrio_campbellii_ATCC_BAA_1116__.RAST.CDS.1929, Vibrio_campbellii_ATCC_BAA_1116__.RAST.CDS.2251, Vibrio_campbellii_ATCC_BAA_1116__.RAST.CDS.2378, Vibrio_campbellii_ATCC_BAA_1116__.RAST.CDS.2012, Vibrio_campbellii_ATCC_BAA_1116__.RAST.CDS.1924, Vibrio_campbellii_ATCC_BAA_1116__.RAST.CDS.1926, Vibrio_campbellii_ATCC_BAA_1116__.RAST.CDS.1912, Vibrio_campbellii_ATCC_BAA_1116__.RAST.CDS.2013, Vibrio_campbellii_ATCC_BAA_1116__.RAST.CDS.623, Vibrio_campbellii_ATCC_BAA_1116__.RAST.CDS.2782, Vibrio_campbellii_ATCC_BAA_1116__.RAST.CDS.3013, Vibrio_campbellii_ATCC_BAA_1116__.RAST.CDS.1938, Vibrio_campbellii_ATCC_BAA_1116__.RAST.CDS.1916, Vibrio_campbellii_ATCC_BAA_1116__.RAST.CDS.2380, Vibrio_campbellii_ATCC_BAA_1116__.RAST.CDS.1325, Vibrio_campbellii_ATCC_BAA_1116__.RAST.CDS.1920, Vibrio_campbellii_ATCC_BAA_1116__.RAST.CDS.3336, Vibrio_campbellii_ATCC_BAA_1116__.RAST.CDS.1934, Vibrio_campbellii_ATCC_BAA_1116__.RAST.CDS.1105, Vibrio_campbellii_ATCC_BAA_1116__.RAST.CDS.3001, Vibrio_campbellii_ATCC_BAA_1116__.RAST.CDS.3560, Vibrio_campbellii_ATCC_BAA_1116__.RAST.CDS.637, Vibrio_campbellii_ATCC_BAA_1116__.RAST.CDS.1698, Vibrio_campbellii_ATCC_BAA_1116__.RAST.CDS.2206, Vibrio_campbellii_ATCC_BAA_1116__.RAST.CDS.1868, Vibrio_campbellii_ATCC_BAA_1116__.RAST.CDS.1919, Vibrio_campbellii_ATCC_BAA_1116__.RAST.CDS.2520, Vibrio_campbellii_ATCC_BAA_1116__.RAST.CDS.1614, Vibrio_campbellii_ATCC_BAA_1116__.RAST.CDS.1930, Vibrio_campbellii_ATCC_BAA_1116__.RAST.CDS.1921, Vibrio_campbellii_ATCC_BAA_1116__.RAST.CDS.1695, Vibrio_campbellii_ATCC_BAA_1116__.RAST.CDS.1937, Vibrio_campbellii_ATCC_BAA_1116__.RAST.CDS.622, Vibrio_campbellii_ATCC_BAA_1116__.RAST.CDS.1935, Vibrio_campbellii_ATCC_BAA_1116__.RAST.CDS.2382, Vibrio_campbellii_ATCC_BAA_1116__.RAST.CDS.3143, Vibrio_campbellii_ATCC_BAA_1116__.RAST.CDS.2781, Vibrio_campbellii_ATCC_BAA_1116__.RAST.CDS.2732, Vibrio_campbellii_ATCC_BAA_1116__.RAST.CDS.1811, Vibrio_campbellii_ATCC_BAA_1116__.RAST.CDS.1913, Vibrio_campbellii_ATCC_BAA_1116__.RAST.CDS.2207, Vibrio_campbellii_ATCC_BAA_1116__.RAST.CDS.2858, Vibrio_campbellii_ATCC_BAA_1116__.RAST.CDS.2381, Vibrio_campbellii_ATCC_BAA_1116__.RAST.CDS.1821